A KEGG organism pathway
Organism: Zygosaccharomyces rouxii (Eukaryotes > Fungi > Ascomycetes > Saccharomycetes)
The steps and any description are KEGG's general ones. This genome's genes are matched to them by orthology.

Reaction sequence 1 (genes listed for only part of it)
(1) 4-Hydroxybenzoate + all-trans-Polyprenyl diphosphate => 4-Hydroxy-3-polyprenylbenzoate. all-trans-Polyprenyl diphosphate + 4-Hydroxybenzoate <=> 4-Hydroxy-3-polyprenylbenzoate + Diphosphate (R05000, EC 2.5.1.39). Catalysed by 4-hydroxybenzoate polyprenyltransferase: ZYRO0D17248g.
(2) 4-Hydroxy-3-polyprenylbenzoate => 3,4-Dihydroxy-5-polyprenylbenzoate. 4-Hydroxy-3-polyprenylbenzoate + 2 Reduced [2Fe-2S] ferredoxin + Oxygen + 2 H+ <=> 3,4-Dihydroxy-5-polyprenylbenzoate + 2 Oxidized [2Fe-2S] ferredoxin + H2O (R08770, EC 1.14.15.45). Catalysed by 4-hydroxy-3-polyprenylbenzoate 5-hydroxylase / 2-methoxy-6-polyprenylphenol 4-hydroxylase: ZYRO0F16192g.
(3) 3,4-Dihydroxy-5-polyprenylbenzoate => 3-Methoxy-4-hydroxy-5-polyprenylbenzoate. 3,4-Dihydroxy-5-polyprenylbenzoate + S-Adenosyl-L-methionine <=> 3-Methoxy-4-hydroxy-5-polyprenylbenzoate + S-Adenosyl-L-homocysteine (R08771, EC 2.1.1.114). Catalysed by polyprenyldihydroxybenzoate methyltransferase / 3-demethylubiquinol 3-O-methyltransferase: ZYRO0B06336g.
(4) 3-Methoxy-4-hydroxy-5-polyprenylbenzoate => 2-Polyprenyl-6-methoxyphenol. 3-Methoxy-4-hydroxy-5-polyprenylbenzoate <=> 2-Polyprenyl-6-methoxyphenol + CO2 (R08772, EC 4.1.1.130). Catalysed by 4-hydroxy-3-methoxy-5-polyprenylbenzoate decarboxylase: ZYRO0C04576g.
(5) 2-Polyprenyl-6-methoxyphenol => 2-Methoxy-6-all-trans-polyprenyl-1,4-benzoquinol. 2-Polyprenyl-6-methoxyphenol + 2 Reduced [2Fe-2S] ferredoxin + Oxygen + 2 H+ <=> 2-Methoxy-6-all-trans-polyprenyl-1,4-benzoquinol + 2 Oxidized [2Fe-2S] ferredoxin + H2O (R13426, EC 1.14.15.46). Catalysed by 4-hydroxy-3-polyprenylbenzoate 5-hydroxylase / 2-methoxy-6-polyprenylphenol 4-hydroxylase: ZYRO0F16192g.
(6) 2-Methoxy-6-all-trans-polyprenyl-1,4-benzoquinol => 5-Methoxy-2-methyl-3-(all-trans-polyprenyl)benzene-1,4-diol. S-Adenosyl-L-methionine + 2-Methoxy-6-all-trans-polyprenyl-1,4-benzoquinol <=> S-Adenosyl-L-homocysteine + 5-Methoxy-2-methyl-3-(all-trans-polyprenyl)benzene-1,4-diol (R09737, EC 2.1.1.201). Catalysed by 2-methoxy-6-polyprenyl-1,4-benzoquinol methylase: ZYRO0G14036g.
(7) 5-Methoxy-2-methyl-3-(all-trans-polyprenyl)benzene-1,4-diol <=> 2-Polyprenyl-3-methyl-6-methoxy-1,4-benzoquinone. Reaction R13456. No gene is listed for this step.
(8) 2-Polyprenyl-3-methyl-6-methoxy-1,4-benzoquinone => 2-Polyprenyl-3-methyl-5-hydroxy-6-methoxy-1,4-benzoquinone. 2-Polyprenyl-3-methyl-6-methoxy-1,4-benzoquinone + NADH + Oxygen <=> 2-Polyprenyl-3-methyl-5-hydroxy-6-methoxy-1,4-benzoquinone + NAD+ + H2O (R13408, EC 1.14.13.253). Catalysed by 3-demethoxyubiquinone 3-hydroxylase (NADH): ZYRO0G01650g.
(9) 2-Polyprenyl-3-methyl-5-hydroxy-6-methoxy-1,4-benzoquinone <=> Ubiquinone. 2-Polyprenyl-3-methyl-5-hydroxy-6-methoxy-1,4-benzoquinone + S-Adenosyl-L-methionine <=> Ubiquinone + S-Adenosyl-L-homocysteine (R08781, EC 2.1.1.64). Catalysed by polyprenyldihydroxybenzoate methyltransferase / 3-demethylubiquinol 3-O-methyltransferase: ZYRO0B06336g.

Further reactions
- 4-Hydroxy-3-polyprenylbenzoate => 2-Polyprenylphenol. 2-Polyprenylphenol + CO2 <=> 4-Hydroxy-3-polyprenylbenzoate (R04985, EC 4.1.1.98). Catalysed by flavin prenyltransferase: ZYRO0E10406g.
- Phylloquinone => Phylloquinol. Phylloquinone + NADH + H+ <=> Phylloquinol + NAD+ (R03816, EC 1.6.5.2). Catalysed by NAD(P)H dehydrogenase (quinone): ZYRO0A03124g, ZYRO0A03190g, ZYRO0E04312g.
- Menaquinone => Menaquinol. Menaquinone + H+ + NADH <=> Menaquinol + NAD+ (R02964, EC 1.6.5.2). Catalysed by NAD(P)H dehydrogenase (quinone): ZYRO0A03124g, ZYRO0A03190g, ZYRO0E04312g.
- L-Tyrosine => 3-(4-Hydroxyphenyl)pyruvate. L-Tyrosine + 2-Oxoglutarate <=> 3-(4-Hydroxyphenyl)pyruvate + L-Glutamate (R00734, EC 2.6.1.5, 2.6.1.57). Catalysed by aromatic amino acid aminotransferase I / 2-aminoadipate transaminase: ZYRO0C06028g.
- 2-Hexaprenyl-3-methyl-5-hydroxy-6-methoxy-1,4-benzoquinone => Ubiquinone. 2-Hexaprenyl-3-methyl-5-hydroxy-6-methoxy-1,4-benzoquinone + S-Adenosyl-L-methionine <=> Ubiquinone-6 + S-Adenosyl-L-homocysteine (R02175, EC 2.1.1.64). Catalysed by polyprenyldihydroxybenzoate methyltransferase / 3-demethylubiquinol 3-O-methyltransferase: ZYRO0B06336g.
- S-Adenosyl-L-methionine + 3-Demethylubiquinone-9 <=> S-Adenosyl-L-homocysteine + Ubiquinone-9 (R07235, EC 2.1.1.64). Catalysed by polyprenyldihydroxybenzoate methyltransferase / 3-demethylubiquinol 3-O-methyltransferase: ZYRO0B06336g.
- 2-Polyprenyl-6-methoxyphenol + Oxygen <=> 2-Polyprenyl-6-methoxy-1,4-benzoquinone + H2O (R08773, EC 1.14.13.-). Catalysed by 4-hydroxy-3-polyprenylbenzoate 5-hydroxylase / 2-methoxy-6-polyprenylphenol 4-hydroxylase: ZYRO0F16192g.
- 2-Polyprenyl-6-methoxy-1,4-benzoquinone + S-Adenosyl-L-methionine <=> 2-Polyprenyl-3-methyl-6-methoxy-1,4-benzoquinone + S-Adenosyl-L-homocysteine (R08774). Catalysed by 2-methoxy-6-polyprenyl-1,4-benzoquinol methylase: ZYRO0G14036g.

Compounds on the reference map, across all species
L-Tyrosine; 4-Hydroxybenzoate; p-Coumaroyl-CoA; Chorismate; Geranyl diphosphate; Geranylgeranyl diphosphate; Ubiquinol; Ubiquinone; trans-Cinnamate; Homogentisate; 4-Coumarate; Menaquinone; Isochorismate; 3-(4-Hydroxyphenyl)pyruvate; Phylloquinone; alpha-Tocopherol; gamma-Tocopherol; 2-Succinylbenzoate; 4-Hydroxybenzoyl-CoA; 2-Succinylbenzoyl-CoA; Phylloquinol; 1,4-Dihydroxy-2-naphthoate; (R)-3-(4-Hydroxyphenyl)lactate; 4-(beta-D-Glucosyloxy)benzoate; all-trans-Nonaprenyl diphosphate; Phytyl diphosphate; 2-Polyprenylphenol; (1R,6R)-6-Hydroxy-2-succinylcyclohexa-2,4-diene-1-carboxylate; Menaquinol; all-trans-Polyprenyl diphosphate; 4-Hydroxy-3-polyprenylbenzoate; Vitamin K1 epoxide; Spirodilactone; Geranylhydroquinone; 2-Phytyl-1,4-naphthoquinone; delta-Tocopherol; beta-Tocopherol; alpha-Tocotrienol; beta-Tocotrienol; gamma-Tocotrienol; delta-Tocotrienol; 1,4-Dihydroxy-2-naphthoyl-CoA; 2-Methyl-6-phytylquinol; 2,3-Dimethyl-5-phytylquinol; 2-Succinyl-5-enolpyruvyl-6-hydroxy-3-cyclohexene-1-carboxylate; Plastoquinol-9; Futalosine; Dehypoxanthine futalosine; Cyclic dehypoxanthine futalosine; 1,4-Dihydroxy-6-naphthoate; Shikonin; 2-Polyprenyl-6-hydroxyphenol; 2-Polyprenyl-6-methoxyphenol; 3,4-Dihydroxy-5-polyprenylbenzoate; 3-Methoxy-4-hydroxy-5-polyprenylbenzoate; 2-Polyprenyl-3-methyl-6-methoxy-1,4-benzoquinone; 2-Polyprenyl-3-methyl-5-hydroxy-6-methoxy-1,4-benzoquinone; 2-Methyl-6-solanyl-1,4-benzoquinol; Geranyl-hydroxybenzoate; 3''-Hydroxy-geranylhydroquinone; Deoxyshikonin; Dihydroechinofuran; Dihydroshikonofuran; Demethylmenaquinol; 2-Methoxy-6-all-trans-polyprenyl-1,4-benzoquinol; 5-Methoxy-2-methyl-3-(all-trans-polyprenyl)benzene-1,4-diol; 2,3-Epoxymenaquinone; 6-Geranylgeranyl-2-methylbenzene-1,4-diol; 6-Geranylgeranyl-2,3-dimethylbenzene-1,4-diol; 3-[(1-Carboxyvinyl)oxy]benzoate; 6-Amino-6-deoxyfutalosine; Demethylphylloquinol; 3-Demethylubiquinol; 2-Carboxy-1,4-naphthoquinone

The pathway described above: Ubiquinone and other terpenoid-quinone biosynthesis - Zygosaccharomyces rouxii
KEGG pathway zro00130
Class: Metabolism > Metabolism of cofactors and vitamins

Ubiquinone (UQ), also called coenzyme Q, and plastoquinone (PQ) are electron carriers in oxidative phosphorylation and photosynthesis, respectively. The quinoid nucleus of ubiquinone is derived from the shikimate pathway; 4-hydroxybenzoate is directly formed from chorismate in bacteria, while it can be formed from either chorismate or tyrosine in yeast. The following biosynthesis of terpenoid moiety involves reactions of prenylation, decarboxylation, and three hydroxylations alternating with three methylations. The order of these reactions are somewhat different between bacteria and yeast. Phylloquinone (vitamin K1), menaquinone (vitamin K2), and tocopherol (vitamin E) are fat-soluble vitamins. Phylloquinone is a compound present in all photosynthetic plants serving as a cofactor for photosystem I-mediated electron transport. Menaquinone is an obligatory component of the electron-transfer pathway in bacteria.

Modules complete in this genome
- Ubiquinone biosynthesis, eukaryotes, 4-hydroxybenzoate + polyprenyl-PP => ubiquinone (M00128)

Related pathways
- Oxidative phosphorylation; Phenylalanine, tyrosine and tryptophan biosynthesis; Terpenoid backbone biosynthesis
